Organism: Dioscorea dumetorum
Source: MapMan bin assignment (PLAZA 5.0)

Factor (5):
DDU739G0480, DDU740G0005, DDU469G0081, DDU273G0119, DDU741G0004

Factor (3):
DDU274G0662, DDU521G0351, DDU775G0329

Factor (4):
DDU423G0033, DDU444G0037, DDU444G0110, DDU613G0760

Factor (4):
DDU237G0004, DDU238G0009, DDU272G0363, DDU801G0024

MapMan bin: Protein biosynthesis > organelle machinery > translation elongation
Identifier: 17.7.4
Parent bin: Protein biosynthesis > organelle machinery
Child terms with annotated genes: Protein biosynthesis > organelle machinery > translation elongation > elongation factor (EF-Tu) (5); Protein biosynthesis > organelle machinery > translation elongation > elongation factor (EF-Ts) (3); Protein biosynthesis > organelle machinery > translation elongation > elongation factor (EF-G) (4); Protein biosynthesis > organelle machinery > translation elongation > elongation factor (EF-P) (4)
